sciadonate biosynthesis in Aureococcus anophagefferens
Subsystem of phaeogem Aureococcus anophagefferens, a genome-scale metabolic model of Aureococcus anophagefferens. It holds 4 reactions and 21 genes.

- malonyl-CoA + linoleoyl-CoA + H+ → (11Z,14Z)-3-oxoicosadienoyl-CoA + CO2 + CoA in the cytosol. RXN-16094, encoded by (EGB08274) or (EGB07889) or (EGB08492 and EGB05063) or (EGB04651) or (EGB04651 and EGB05476 and EGB05175) or (EGB06343).
- NADPH + (11Z,14Z)-3-oxoicosadienoyl-CoA + H+ → (3R,11Z,14Z)-3-hydroxyicosadienoyl-CoA + NADP+ in the cytosol. RXN-16095, encoded by (EGB04436) or (EGB07206) or (EGB03206) or (EGB12472) or (EGB09646) or (EGB06348).
- (3R,11Z,14Z)-3-hydroxyicosadienoyl-CoA → (2E,11Z,14Z)-icosatrienoyl-CoA + H2O in the cytosol. RXN-16096, encoded by (EGB10245 and EGB07204) or (EGB06092).
- (2E,11Z,14Z)-icosatrienoyl-CoA + NADPH + H+ → (11Z,14Z)-icosadienoyl-CoA + NADP+ in the cytosol. RXN-16097, encoded by (EGB03883 and EGB08615) or (EGB05153) or (EGB03161).

Genes: EGB08274, EGB07889, EGB08492, EGB05063, EGB04651, EGB05476, EGB05175, EGB06343, EGB04436, EGB07206, EGB03206, EGB12472, EGB09646, EGB06348, EGB10245, EGB07204, EGB06092, EGB03883, EGB08615, EGB05153, EGB03161